A KEGG organism pathway
Organism: Tessaracoccus palaemonis (Prokaryotes > Bacteria > Actinomycetota > Tessaracoccus)
Derived from the reference map by orthology, which does not show that the pathway is active here.
Only part of this genome's gene assignments is listed here.

Genes:
KDB89_06600: beta-N-acetylhexosaminidase [K12373; EC 3.2.1.52]

This pathway is Lysosome - Tessaracoccus palaemonis.
KEGG pathway tej04142
Class: Cellular Processes > Transport and catabolism
